K4B2K2
Organism: Solanum lycopersicum

Ligands in cell-cell communication lists:
K4B1L5: listed by PlantPhoneDB; from orthologs
K4B1L6: listed by PlantPhoneDB; from orthologs
K4B1L7: listed by PlantPhoneDB; from orthologs
K4B7V1: listed by PlantPhoneDB; from orthologs
K4B7Y8: listed by PlantPhoneDB; from orthologs
K4B7Y9: listed by PlantPhoneDB; from orthologs
K4CUU2: listed by PlantPhoneDB; from orthologs